One subsystem of EMBL GEMs Ruegeria marina CGMCC 1 9108, a genome-scale metabolic model of Ruegeria marina CGMCC 1 9108: 5 reactions and 7 genes.
The model file names no subsystems; reactions are grouped by the subsystem or pathway that their identifiers have in BiGG, VMH, KEGG or MetaCyc, so a group may be only a fragment of its pathway.

1. Glycerol-3-phosphate dehydrogenase (FAD), EC 1.1.99.5
   FAD + Glycerol 3-phosphate => Dihydroxyacetone phosphate + FADH2  (cytosol)
   Genes: WP_093034603.1

2. Gamma-hydroxybutyrate dehydrogenase (NADPH), EC 1.1.1.-, 1.1.1.
   H+ + NADPH + Succinic semialdehyde <=> Gamma-hydroxybutyrate + NADP+  (cytosol)
   Genes: WP_093027564.1

3. Inositol 2-dehydrogenase, EC 1.1.1.18
   Myo-Inositol + NAD+ => H+ + NADH + 2-Inosose  (cytosol)
   Genes: WP_093030627.1

4. 3-oxoacid CoA-transferase (Succinyl-CoA: acetoacetate), EC 2.8.3.5
   Acetoacetate + Succinyl-CoA => Acetoacetyl-CoA + Succinate  (cytosol)
   Genes: WP_093030960.1 or WP_093030963.1 or WP_093031628.1 or (WP_093030960.1 and WP_093030963.1)

5. Pyruvate,phosphate dikinase., EC 2.7.9.1
   ATP + Phosphate + Pyruvate => AMP + H+ + Phosphoenolpyruvate + Diphosphate  (cytosol)
   Genes: WP_093033801.1

Subsystem: Central Metabolism